vernolate biosynthesis II

Organism: Trifolium pratense
Source: RedcloverCyc enzyme list, placed on PMN pathways by enzyme name (computationally predicted pathway/genome database)

Steps:
1. 1-palmitoyl-2-linoleoyl-phosphatidylcholine + a reduced [NADPH-hemoprotein reductase] + dioxygen => 1-palmitoyl-2-vernoloyl-phosphatidylcholine + an oxidized [NADPH-hemoprotein reductase] + H2O (EC 1.14.14.M33; RXN-11671)
   enzyme: linoleate epoxidase, encoded by TP57577_TGAC_V2_GENE39525, TP57577_TGAC_V2_GENE2557, TP57577_TGAC_V2_GENE32667, TP57577_TGAC_V2_GENE32636, TP57577_TGAC_V2_GENE32647, TP57577_TGAC_V2_GENE32641, TP57577_TGAC_V2_GENE17276, TP57577_TGAC_V2_GENE4401, TP57577_TGAC_V2_GENE12035

Genes (9): TP57577_TGAC_V2_GENE39525, TP57577_TGAC_V2_GENE2557, TP57577_TGAC_V2_GENE32667, TP57577_TGAC_V2_GENE32636, TP57577_TGAC_V2_GENE32647, TP57577_TGAC_V2_GENE32641, TP57577_TGAC_V2_GENE17276, TP57577_TGAC_V2_GENE4401, TP57577_TGAC_V2_GENE12035

Identifier: PWY-7634
Synonyms: vernolic acid biosynthesis II
Pathway class: Vernolate Biosynthesis
Linked pathways: a [glycerolipid]-linoleate -> linoleate biosynthesis I (plants)
Expected taxonomic range: Viridiplantae
Expected taxonomic range: Viridiplantae
References: PMID 8267615, 8489257, 11842164, 9572738

Summary (from the reference record of this pathway):
General Background Vernolate (vernolic acid) is an unusual fatty acid with an 18-carbon chain that contains a cis double bond at position 9 and an epoxy group at positions 12-13. This unusual fatty acid is found in high concentration (from 60 up to 75%) in seed oils of several Asteraceae genera, including Stokesia, Vernonia, and Crepis [PMID 7033990], as well as certain Euphorbiaceae species such as Euphorbia lagascae and Bernardia pulchella. Small amount of vernolate and related epoxy fatty acids are also found in Avena sativa (white oat) [PMID 18707115]. Epoxy fatty acids are valuable products and are widely used as plastisizers. The ability of the epoxy group to crosslink makes vernolate-containing oils useful in adhesives and coating materials such as paint. It can also be used as a precursor of monomeric components of nylon-11 and nylon-12. Several types of enzymes have been reported to catalyze the synthesis of vernolate from linoleate. In Crepis palaestina a fatty acid desaturase-like enzyme is responsible for the epoxidation (see vernolate biosynthesis I) [PMID 9572738]. In the plant Euphorbia lagascae two different enzymes have been described - a peroxygenase that can epoxidize free linoleate to generate vernolate [PMID 8267615, 21784965] (see vernolate biosynthesis III), and a cytochrome P450 enzyme (this pathway). About This Pathway The cytochrome P450 has been reported to act on linoleate bound to phosphatidylcholine [PMID 8489257] as well as on free linoleate [PMID 8267615]. A cDNA encoding the enzyme, CYP726A1, was isolated from Euphorbia lagascae and heterologously expressed in yeast, confirming its proposed activity [PMID 11842164]. Its epoxygenase activity was demonstrated in an in vitro enzyme assay with the labeled substrate sn-1-palmitoyl-sn-2-[1[14C]linoleoyl-phosphatidylcholine. The epoxygenase activity was also demonstrated in an in vivo assay of the transgenic yeast cells when the growth medium was supplied with either linoleate or α-linolenate [PMID 11842164].
